Organism: Caminicella sporogenes DSM 14501. Proteins placed by automatic annotation (unreviewed entries).

Member: acyl phosphate:glycerol-3-phosphate acyltransferase (EC 2.3.1.275). Genes: plsY (SAMN02745883_00328, A0A1M6LSL2)
  an acyl phosphate + sn-glycerol 3-phosphate = a 1-acyl-sn-glycero-3-phosphate + phosphate [RHEA:34075]
Member: phosphate acyltransferase (EC 2.3.1.274). Genes: plsX (SAMN02745883_00190, A0A1M6LFK0)
  a fatty acyl-[ACP] + phosphate = an acyl phosphate + holo-[ACP] [RHEA:42292]

Pathway: phospholipid metabolism (lipid metabolism) in Caminicella sporogenes DSM 14501.
